One subsystem of EMBL GEMs Nocardioides jensenii JCM 1364 NBRC 14755, a genome-scale metabolic model of Nocardioides jensenii JCM 1364 NBRC 14755: 4 reactions and 2 genes.
The model file names no subsystems; reactions are grouped by the subsystem or pathway that their identifiers have in BiGG, VMH, KEGG or MetaCyc, so a group may be only a fragment of its pathway.

1. 4 hydroxyphenylacetate 3 monooxygenase FADH2, EC 1.14.14.9
   Flavin adenine dinucleotide reduced + O2 + 4-Hydroxyphenylacetate => Flavin adenine dinucleotide oxidized + H2O + 3-4-Dihydroxyphenylacetate  (cytosol)
   Genes: WP_067435110.1

2. 3 4 dihydroxyphenylacetate 2 3 dioxygenase, EC 1.13.11.15
   O2 + 3-4-Dihydroxyphenylacetate => H+ + 2-Hydroxy-5-carboxymethylmuconate-Semialdehyde  (cytosol)

3. 4 hydroxyphenylacetate 3 monooxygenase nadh, EC 1.14.14.9
   H+ + Nicotinamide adenine dinucleotide - reduced + O2 + 4-Hydroxyphenylacetate => H2O + Nicotinamide adenine dinucleotide + 3-4-Dihydroxyphenylacetate  (cytosol)
   Genes: WP_067435110.1

4. 5 carboxy 2 oxohept 3 enedioate decarboxylation
   H+ + 5-Carboxy-2-oxohept-3-enedioate => CO2 + 2-Hydroxyhepta-2-4-dienedioate  (cytosol)
   Genes: WP_067439445.1

Subsystem: 4 hydroxyphenylacetate catabolism